MapMan bin: Cell cycle organisation > mitosis and meiosis
Species: Daucus carota
Database: MapMan bin assignment (PLAZA 5.0)
Identifier: 13.3
Parent bin: Cell cycle organisation
Child terms with annotated genes: Cell cycle organisation > mitosis and meiosis > chromatin condensation (11); Cell cycle organisation > mitosis and meiosis > chromosome segregation (22); Cell cycle organisation > mitosis and meiosis > metaphase to anaphase transition (25); Cell cycle organisation > mitosis and meiosis > sister chromatid separation (44); Cell cycle organisation > mitosis and meiosis > meiotic recombination (60)

Cell cycle organisation > mitosis and meiosis > chromatin condensation (11):
DCAR_002468, DCAR_010826, DCAR_016876, DCAR_019753, DCAR_020185, DCAR_021155, DCAR_023300, DCAR_025375, DCAR_028454, DCAR_030505, DCAR_031703

Cell cycle organisation > mitosis and meiosis > chromosome segregation (22):
DCAR_029239, DCAR_013235, DCAR_030524, DCAR_029598, DCAR_028787, DCAR_009558, DCAR_018676, DCAR_021575, DCAR_023057, DCAR_021255, DCAR_015367, DCAR_006706, DCAR_016217, DCAR_020589, DCAR_028711, DCAR_006879, DCAR_027071, DCAR_019054, DCAR_026304, DCAR_004467, DCAR_014253, DCAR_018675

Cell cycle organisation > mitosis and meiosis > metaphase to anaphase transition (25):
DCAR_003903, DCAR_004136, DCAR_006771, DCAR_007883, DCAR_007965, DCAR_009001, DCAR_011716, DCAR_011823, DCAR_013162, DCAR_015546, DCAR_016941, DCAR_018444, DCAR_020468, DCAR_024103, DCAR_024104, DCAR_024948, DCAR_025400, DCAR_025950, DCAR_026102, DCAR_027096, DCAR_027428, DCAR_027730, DCAR_029970, DCAR_030290, DCAR_031479

Cell cycle organisation > mitosis and meiosis > sister chromatid separation (44):
DCAR_013326, DCAR_026524, DCAR_017500, DCAR_025422, DCAR_015685, DCAR_002243, DCAR_011837, DCAR_026687, DCAR_030833, DCAR_031598, DCAR_006266, DCAR_014092, DCAR_029120, DCAR_019068, DCAR_017419, DCAR_003549, DCAR_021765, DCAR_014776, DCAR_004592, DCAR_023044, DCAR_018370, DCAR_005687, DCAR_002660, DCAR_008048, DCAR_016300,
DCAR_011835, DCAR_005626, DCAR_003110, DCAR_002143, DCAR_021367, DCAR_001725, DCAR_012719, DCAR_022853, DCAR_021253, DCAR_025574, DCAR_023017, DCAR_009179, DCAR_002115, DCAR_003608, DCAR_009819, DCAR_007019, DCAR_006399, DCAR_022907, DCAR_005580

Cell cycle organisation > mitosis and meiosis > meiotic recombination (60):
- DCAR_011526
- DCAR_023801
- DCAR_004775
- DCAR_021712
- DCAR_011568
- DCAR_018424
- DCAR_021040
- DCAR_009359
- DCAR_024680
- DCAR_000964
- DCAR_002364
- DCAR_018198
- DCAR_009450
- DCAR_009454
- DCAR_002278
- DCAR_005488
- DCAR_019405
- DCAR_011682
- DCAR_011602
- DCAR_015489
- DCAR_030962
- DCAR_016694
- DCAR_028075
- DCAR_026466
- DCAR_014703
- DCAR_021639
- DCAR_018417
- DCAR_007459
- DCAR_025171
- DCAR_006931
- DCAR_031970
- DCAR_009210
- DCAR_006840
- DCAR_010558
- DCAR_005712
- DCAR_023168
- DCAR_030292
- DCAR_011574
- DCAR_003846
- DCAR_014155
- DCAR_020125
- DCAR_013348
- DCAR_031138
- DCAR_014154
- DCAR_011569
- DCAR_016528
- DCAR_026668
- DCAR_014134
- DCAR_014695
- DCAR_031330
- DCAR_002941
- DCAR_016672
- DCAR_023669
- DCAR_012274
- DCAR_006693
- DCAR_006240
- DCAR_031520
- DCAR_021592
- DCAR_000664
- DCAR_006644
